Phenylalanine metabolism - Gadus morhua (Atlantic cod)
KEGG pathway gmh00360
Organism: Gadus morhua (Atlantic cod) (Eukaryotes > Animals > Fishes > other Teleostei)
Genes are placed on KEGG's reference pathway by orthology. The organism may not use every step.
Class: Metabolism > Amino acid metabolism

[Reactions]
  Phenylpyruvate <=> L-Phenylalanine. L-Phenylalanine + 2-Oxoglutarate <=> Phenylpyruvate + L-Glutamate (R00694, EC 2.6.1.1, 2.6.1.5). Catalysed by tyrosine aminotransferase: tat (115550441); aspartate aminotransferase, cytoplasmic: 115540604, got1l1 (115545654), got1 (115560085); aspartate aminotransferase, mitochondrial: got2b (115558303).
  Phenylpyruvate <=> 2-Hydroxy-3-phenylpropenoate (R01378, EC 5.3.2.1). Catalysed by phenylpyruvate tautomerase: mif (115551951).
  L-Phenylalanine => Phenylpyruvate. L-Phenylalanine + H2O + Oxygen <=> Phenylpyruvate + Ammonia + Hydrogen peroxide (R00689, EC 1.4.3.2). Catalysed by L-amino-acid oxidase: 115529245, 115529407, 115529412, 115529430, il4i1 (115561419).
  L-Phenylalanine => Phenethylamine. L-Phenylalanine <=> Phenethylamine + CO2 (R00699, EC 4.1.1.28). Catalysed by aromatic-L-amino-acid/L-tryptophan decarboxylase: 115554234.
  Phenethylamine <=> Phenylacetaldehyde. Phenethylamine + Oxygen + H2O <=> Phenylacetaldehyde + Ammonia + Hydrogen peroxide (R02613, EC 1.4.3.21, 1.4.3.4). Catalysed by monoamine oxidase: maoa (115533251); primary-amine oxidase: aoc2 (115559485).
  L-Phenylalanine => L-Tyrosine. Tetrahydrobiopterin + L-Phenylalanine + Oxygen <=> Dihydrobiopterin + L-Tyrosine + H2O (R01795, EC 1.14.16.1). Catalysed by phenylalanine-4-hydroxylase: pah (115541455).
